Organism: Anthoceros agrestis
Source: MapMan bin assignment (PLAZA 5.0)

Genes assigned to this bin (1):
- AagrBONN_evm.TU.Sc2ySwM_368.2705

MapMan bin: Vesicle trafficking > post-Golgi trafficking > clathrin coated vesicle (CCV) machinery > TPLATE cargo co-adaptor complex > component LOLITA
Identifier: 22.3.1.7.3
Parent bin: Vesicle trafficking > post-Golgi trafficking > clathrin coated vesicle (CCV) machinery > TPLATE cargo co-adaptor complex
